A KEGG organism pathway
Organism: Legionella oakridgensis (Prokaryotes > Bacteria > other Gammaproteobacteria > Legionella)
Derived from the reference map by orthology, which does not show that the pathway is active here.

## Reaction sequence 1
(1) 5-Phospho-alpha-D-ribose 1-diphosphate <=> 1-(5-Phospho-D-ribosyl)-ATP. 1-(5-Phospho-D-ribosyl)-ATP + Diphosphate <=> ATP + 5-Phospho-alpha-D-ribose 1-diphosphate (R01071, EC 2.4.2.17). Catalysed by ATP phosphoribosyltransferase: Loa_01078.
(2) 1-(5-Phospho-D-ribosyl)-ATP => Phosphoribosyl-AMP. 1-(5-Phospho-D-ribosyl)-ATP + H2O <=> Phosphoribosyl-AMP + Diphosphate (R04035, EC 3.6.1.31). Catalysed by phosphoribosyl-AMP cyclohydrolase / phosphoribosyl-ATP pyrophosphohydrolase: Loa_01070.
(3) Phosphoribosyl-AMP => 5-(5-Phospho-D-ribosylaminoformimino)-1-(5-phosphoribosyl)-imidazole-4-carboxamide. Phosphoribosyl-AMP + H2O <=> 5-(5-Phospho-D-ribosylaminoformimino)-1-(5-phosphoribosyl)-imidazole-4-carboxamide (R04037, EC 3.5.4.19). Catalysed by phosphoribosyl-AMP cyclohydrolase / phosphoribosyl-ATP pyrophosphohydrolase: Loa_01070.
(4) 5-(5-Phospho-D-ribosylaminoformimino)-1-(5-phosphoribosyl)-imidazole-4-carboxamide <=> N-(5'-Phospho-D-1'-ribulosylformimino)-5-amino-1-(5''-phospho-D-ribosyl)-4-imidazolecarboxamide (R04640, EC 5.3.1.16). Catalysed by phosphoribosylformimino-5-aminoimidazole carboxamide ribotide isomerase: Loa_01072.
(5) N-(5'-Phospho-D-1'-ribulosylformimino)-5-amino-1-(5''-phospho-D-ribosyl)-4-imidazolecarboxamide => D-erythro-1-(Imidazol-4-yl)glycerol 3-phosphate. N-(5'-Phospho-D-1'-ribulosylformimino)-5-amino-1-(5''-phospho-D-ribosyl)-4-imidazolecarboxamide + L-Glutamine <=> D-erythro-1-(Imidazol-4-yl)glycerol 3-phosphate + 1-(5'-Phosphoribosyl)-5-amino-4-imidazolecarboxamide + L-Glutamate (R04558, EC 4.3.2.10). Catalysed by imidazole glycerol-phosphate synthase subunit HisF: Loa_01071; imidazole glycerol-phosphate synthase subunit HisH: Loa_01073.
(6) D-erythro-1-(Imidazol-4-yl)glycerol 3-phosphate => 3-(Imidazol-4-yl)-2-oxopropyl phosphate. D-erythro-1-(Imidazol-4-yl)glycerol 3-phosphate <=> 3-(Imidazol-4-yl)-2-oxopropyl phosphate + H2O (R03457, EC 4.2.1.19). Catalysed by imidazoleglycerol-phosphate dehydratase / histidinol-phosphatase: Loa_01074.
(7) 3-(Imidazol-4-yl)-2-oxopropyl phosphate <=> L-Histidinol phosphate. L-Histidinol phosphate + 2-Oxoglutarate <=> 3-(Imidazol-4-yl)-2-oxopropyl phosphate + L-Glutamate (R03243, EC 2.6.1.9). Catalysed by histidinol-phosphate aminotransferase: Loa_01063, Loa_01076.
(8) L-Histidinol phosphate => L-Histidinol. L-Histidinol phosphate + H2O <=> L-Histidinol + Orthophosphate (R03013, EC 3.1.3.15). Catalysed by imidazoleglycerol-phosphate dehydratase / histidinol-phosphatase: Loa_01074.
(9) L-Histidinol => L-Histidinal. L-Histidinol + NAD+ <=> L-Histidinal + NADH + H+ (R03012, EC 1.1.1.23). Catalysed by histidinol dehydrogenase: Loa_01077.
(10) L-Histidinal => L-Histidine. L-Histidinal + H2O + NAD+ <=> L-Histidine + NADH + H+ (R01163, EC 1.1.1.23). Catalysed by histidinol dehydrogenase: Loa_01077.

## Reaction sequence 2 (genes listed for only part of it)
(1) L-Histidine => Urocanate. L-Histidine <=> Urocanate + Ammonia (R01168, EC 4.3.1.3). Catalysed by histidine ammonia-lyase: Loa_01113.
(2) Urocanate => 4-Imidazolone-5-propanoate. 4-Imidazolone-5-propanoate <=> Urocanate + H2O (R02914, EC 4.2.1.49). Catalysed by urocanate hydratase: Loa_01112.
(3) 4-Imidazolone-5-propanoate => N-Formimino-L-glutamate. 4-Imidazolone-5-propanoate + H2O <=> N-Formimino-L-glutamate (R02288, EC 3.5.2.7). Catalysed by imidazolonepropionase: Loa_01010.
(4) N-Formimino-L-glutamate => N-Formyl-L-glutamate. Reaction R02286. No gene is listed for this step.
(5) N-Formyl-L-glutamate => L-Glutamate. Reaction R00525. No gene is listed for this step.
Alternative to steps 4-5: N-Formimino-L-glutamate => L-Glutamate. N-Formimino-L-glutamate + H2O <=> L-Glutamate + Formamide (R02285, EC 3.5.3.8). Catalysed by formiminoglutamase: Loa_01000.

## Further reactions
N-Methylhistamine => Methylimidazole acetaldehyde. N-Methylhistamine + H2O + Oxygen <=> Methylimidazole acetaldehyde + Ammonia + Hydrogen peroxide (R04674, EC 1.4.3.4). Catalysed by monoamine oxidase: Loa_00117.

This pathway is Histidine metabolism - Legionella oakridgensis.
KEGG pathway lok00340
Class: Metabolism > Amino acid metabolism

## Modules complete in this genome
Histidine biosynthesis, PRPP => histidine (M00026)
Histidine degradation, histidine => N-formiminoglutamate => glutamate (M00045)
